# Carbon fixation pathways in prokaryotes - Roseburia faecis
KEGG pathway rfc00720
Organism: Roseburia faecis (Prokaryotes > Bacteria > Clostridia > Roseburia)
The steps and any description are KEGG's general ones. This genome's genes are matched to them by orthology.
Class: Metabolism > Energy metabolism

Carbon fixation is an important pathway for autotrophs living in various environments. Plants and cyanobacteria fix CO2 as organic compounds using solar energy mainly by the reductive pentose phosphate cycle (also called Calvin cycle, Calvin-Benson cycle, or Calvin-Benson-Bassham cycle). There are, at least, five additional carbon fixation pathways known to exist in autotrophic bacteria and archaea, which differ in reducing compounds, energy source, and oxygen sensitivity of enzymes. (i) The reductive citric acid cycle (Arnon-Buchanan cycle) is found in microaerophiles and anaerobes, such as green sulfur bacteria. In one complete turn of this cycle, four molecules of CO2 are fixed by the enzymes that are sensitive to oxygen, resulting in the production of one molecule of oxaloacetate, which is itself an intermediate of the cycle. (ii) The reductive acetyl-CoA pathway (Wood-Ljungdahl pathway) is found in strictly anaerobic bacteria and archaea (Proteobacteria, Planctomycetes, Spirochaetes, and Euryarchaeota), some of which are methane-forming. A bifunctional enzyme, carbon monoxide dehydrogenase/acetyl-CoA synthase, catalyzes the reactions from CO2 to CO and from CO2 to a methyl group, and then to generate acetyl-CoA. (iii) The 3-hydroxypropionate bicycle is found in some green non-sulphur bacteria of the family Chloroflexaceae. In one complete turn of this bicycle, three molecules of bicarbonate are converted into one molecule of pyruvate. In addition, this bicycle provides the secondary benefit of useful intermediates for biosynthesis: acetyl-CoA, glyoxylate, and succinyl-CoA. (iv) The hydroxypropionate-hydroxybutyrate cycle is found in aerobic Crenarchaeota, Acidianus, Metallosphaera, and Sulfolobales. Some of the intermediates and the carboxylation reactions are the same as in the 3-hydroxypropionate bicycle. One complete turn of this cycle generates two molecules of acetyl-CoA, one of which is reutilized in the the cycle and the other is removed for cell material biosynthesis. (v) The dicarboxylate-hydroxybutyrate cycle was named after its intermediates: succinate (a kind of dicarboxylate) and hydroxybutyrate. This cycle has been found only in Ignicoccus hospitals, a strictly anaerobic hyperthermophilic archaea. Recent genome study suggests that this cycle may exist in Desulfurococcales (to which Ignicoccus belongs) and Thermoproteales (a taxon close to the origin of archaea). The first half of the cycle, from acetyl-CoA to succinate-CoA, corresponds to the reductive citric acid cycle and the latter half of the cycle, from succinate-CoA to two molecules of acetyl-CoA, corresponds to the hydroxypropionate-hydroxybutyrate cycle.

Phosphate acetyltransferase-acetate kinase pathway, acetyl-CoA => acetate (module M00579, complete in this genome):
1) Acetyl-CoA <=> Acetyl phosphate. Acetyl-CoA + Orthophosphate <=> CoA + Acetyl phosphate (R00230, EC 2.3.1.8). Catalysed by phosphate acetyltransferase: pta (ACIRUI_06260).
2) Acetyl phosphate <=> Acetate. ATP + Acetate <=> ADP + Acetyl phosphate (R00315, EC 2.7.2.1). Catalysed by acetate kinase: ACIRUI_01430.

Further reactions:
  Fumarate <=> (S)-Malate. (S)-Malate <=> Fumarate + H2O (R01082, EC 4.2.1.2). Catalysed by fumarate hydratase subunit alpha: ACIRUI_11495; fumarate hydratase subunit beta: ACIRUI_11500.
  Acetoacetyl-CoA => Acetyl-CoA. 2 Acetyl-CoA <=> CoA + Acetoacetyl-CoA (R00238, EC 2.3.1.9). Catalysed by acetyl-CoA C-acetyltransferase: ACIRUI_07820.
  Acetyl-CoA => Pyruvate. 2 Reduced ferredoxin + Acetyl-CoA + CO2 + 2 H+ <=> 2 Oxidized ferredoxin + Pyruvate + CoA (R01196, EC 1.2.7.1). Catalysed by pyruvate-ferredoxin/flavodoxin oxidoreductase: nifJ (ACIRUI_05000).
  Acetyl-CoA => Pyruvate. Pyruvate + CoA + Oxidized flavodoxin <=> Acetyl-CoA + CO2 + Reduced flavodoxin (R10866, EC 1.2.8.1). Catalysed by pyruvate-ferredoxin/flavodoxin oxidoreductase: nifJ.
  Pyruvate => Phosphoenolpyruvate. ATP + Pyruvate + Orthophosphate <=> AMP + Phosphoenolpyruvate + Diphosphate (R00206, EC 2.7.9.1). Catalysed by pyruvate, orthophosphate dikinase: ppdK (ACIRUI_04770).
  2-Oxoglutarate => Isocitrate. Isocitrate + NADP+ <=> 2-Oxoglutarate + CO2 + NADPH + H+ (R00267, EC 1.1.1.42). Catalysed by isocitrate dehydrogenase: ACIRUI_03505.
  Formate + Tetrahydrofolate => 10-Formyltetrahydrofolate. Tetrahydrofolate + Formate + ATP <=> ADP + Orthophosphate + 10-Formyltetrahydrofolate (R00943, EC 6.3.4.3). Catalysed by formate--tetrahydrofolate ligase: ACIRUI_03450.
  10-Formyltetrahydrofolate => 5,10-Methenyltetrahydrofolate. 5,10-Methenyltetrahydrofolate + H2O <=> 10-Formyltetrahydrofolate + H+ (R01655, EC 3.5.4.9). Catalysed by methylenetetrahydrofolate dehydrogenase (NADP+) / methenyltetrahydrofolate cyclohydrolase: folD (ACIRUI_03445).
  5,10-Methenyltetrahydrofolate => 5,10-Methylenetetrahydrofolate. 5,10-Methylenetetrahydrofolate + NADP+ <=> 5,10-Methenyltetrahydrofolate + NADPH (R01220, EC 1.5.1.5). Catalysed by methylenetetrahydrofolate dehydrogenase (NADP+) / methenyltetrahydrofolate cyclohydrolase: folD.
  5,10-Methylenetetrahydrofolate => 5-Methyltetrahydrofolate. 5-Methyltetrahydrofolate + NAD+ <=> 5,10-Methylenetetrahydrofolate + NADH + H+ (R07168, EC 1.5.1.54). Catalysed by methylenetetrahydrofolate reductase (NADH): metF (ACIRUI_01670), metF (ACIRUI_11830).

Modules complete in this genome:
  Phosphate acetyltransferase-acetate kinase pathway, acetyl-CoA => acetate (M00579)
